Nucleotide excision repair - Campylobacter pinnipediorum
KEGG pathway cpin03420
Organism: Campylobacter pinnipediorum (Prokaryotes > Bacteria > Campylobacterota > Campylobacter)
The steps and any description are KEGG's general ones. This genome's genes are matched to them by orthology.
Class: Genetic Information Processing > Replication and repair

Nucleotide excision repair (NER) is a mechanism to recognize and repair bulky DNA damage caused by compounds, environmental carcinogens, and exposure to UV-light. In humans hereditary defects in the NER pathway are linked to at least three diseases: xeroderma pigmentosum (XP), Cockayne syndrome (CS), and trichothiodystrophy (TTD). The repair of damaged DNA involves at least 30 polypeptides within two different sub-pathways of NER known as transcription-coupled repair (TCR-NER) and global genome repair (GGR-NER). TCR refers to the expedited repair of lesions located in the actively transcribed strand of genes by RNA polymerase II (RNAP II). In GGR-NER the first step of damage recognition involves XPC-hHR23B complex together with XPE complex (in prokaryotes, uvrAB complex). The following steps of GGR-NER and TCR-NER are similar.

Genes
* mfd (CPIN18020_0176): transcription-repair coupling factor [K03723; EC 5.6.2.4]
* uvrA (CPIN18020_0398): UvrABC nucleotide excision repair complex, subunit UvrA [K03701]
* uvrB (CPIN18020_1110): UvrABC nucleotide excision repair complex, subunit UvrB [K03702]
* uvrC (CPIN18020_0682): UvrABC nucleotide excision repair complex, subunit UvrC [K03703]
* CPIN18020_0670: UvrD/REP family helicase [K03657; EC 5.6.2.4]
* rep (CPIN18020_0729): ATP-dependent DNA helicase [K03657; EC 5.6.2.4]
* ligA (CPIN18020_1122): DNA ligase, NAD-dependent [K01972; EC 6.5.1.2]
